Organism: Ptilorrhoa leucosticta. Proteins placed by automatic annotation (unreviewed entries).

Sub-pathway: pyridoxine 5'-phosphate from D-erythrose 4-phosphate
Step 3 of 5: phosphoserine transaminase (EC 2.6.1.52). Genes: Psat1 (PTILEU_R05598, A0A7K8MF91)
  O-phospho-L-serine + 2-oxoglutarate = 3-phosphooxypyruvate + L-glutamate [RHEA:14329]

Pathway: pyridoxine 5'-phosphate biosynthesis (cofactor biosynthesis) in Ptilorrhoa leucosticta.
